Biotin metabolism - Mizuhopecten yessoensis (Yesso scallop)
KEGG pathway myi00780
Organism: Mizuhopecten yessoensis (Yesso scallop) (Eukaryotes > Animals > other Protostomes > Mollusks)
The steps and any description are KEGG's general ones. This genome's genes are matched to them by orthology.
Class: Metabolism > Metabolism of cofactors and vitamins

[Reactions]
Malonyl-[acp] methyl ester => 3-Ketoglutaryl-[acp] methyl ester. Malonyl-[acp] methyl ester + Malonyl-[acyl-carrier protein] <=> 3-Ketoglutaryl-[acp] methyl ester + CO2 + Acyl-carrier protein (R10115, EC 2.3.1.179). Catalysed by 3-oxoacyl-[acyl-carrier-protein] synthase II: 110448151.
Glutaryl-[acp] methyl ester => 3-Ketopimeloyl-[acp] methyl ester. Glutaryl-[acp] methyl ester + Malonyl-[acyl-carrier protein] <=> 3-Ketopimeloyl-[acp] methyl ester + CO2 + Acyl-carrier protein (R10119, EC 2.3.1.179). Catalysed by 3-oxoacyl-[acyl-carrier-protein] synthase II: 110448151.
Biotin => Biotinyl-5'-AMP. ATP + Biotin <=> Diphosphate + Biotinyl-5'-AMP (R01074, EC 6.3.4.10, 6.3.4.11, 6.3.4.15, 6.3.4.9). Catalysed by biotin---protein ligase: 110445704.
Biotinyl-5'-AMP => Holo-[carboxylase]. Biotinyl-5'-AMP + Apo-[carboxylase] <=> AMP + Holo-[carboxylase] (R05145, EC 6.3.4.10, 6.3.4.11, 6.3.4.15, 6.3.4.9). Catalysed by biotin---protein ligase: 110445704.
